gondoate biosynthesis (anaerobic) in Undaria pinnatifida
Subsystem of 16bestgem Undaria pinnatifida, a genome-scale metabolic model of Undaria pinnatifida. It holds 4 reactions and 21 genes.

1. RXN-16629
   an oleoyl-[acp] + a malonyl-[acp] + H+ → an (11Z)-3-oxo-icos-11-enoyl-[acp] + a soluble [acyl-carrier protein] + CO2  (cytosol)
   Genes: (UNPIN0213CG0010) or (UNPIN0307CG0040) or (UNPIN0010CG0380) or (UNPIN0213CG0010 and UNPIN0010CG0380) or (UNPIN0010CG0550) or (UNPIN0723CG0040) or (UNPIN0687CG0020) or (UNPIN0010CG0390) or (UNPIN0140CG0040)

2. RXN-16630
   an (11Z)-3-oxo-icos-11-enoyl-[acp] + NADPH + H+ → a (3R,11Z)-3-hydroxy-icos-11-enoyl-[acp] + NADP+  (cytosol)
   Genes: (UNPIN0001CG0840) or (UNPIN0161CG0250) or (UNPIN0030CG0120) or (UNPIN0001CG0270) or (UNPIN0219CG0160) or (UNPIN1040CG0070) or (UNPIN1019CG0010)

3. RXN-16631
   a (3R,11Z)-3-hydroxy-icos-11-enoyl-[acp] → a (2E,11Z)-icosa-2,11-dienoyl-[acp] + H2O  (cytosol)
   Genes: predicted_A_nodosum_M_contig69_70_1_vs_LG29;predicted_Ecto_sp6_S_contig16_4422_1_vs_LG29;predicted_P_littoralis_Contig116_20_1_vs_LG29;predicted_F_serratus_M_contig326_10484_1_vs_LG29;predicted_D_dichotoma_M_contig1250_1968_1_vs_LG29;predicted_S_ischiensis_contig25_7880_1_vs_LG29;predicted_SJ10275_vs_LG29;predicted_Ec_06_001380_1_vs_LG29;predicted_gene_593772_vs_LG29;predicted_S_latissima_F_contig394_11017_1_vs_LG29;predicted_E_fasciculatus_M_contig39_11955_1_vs_LG29;predicted_S_promiscuus_M_contig3_9452_1_vs_LG29;predicted_C_linearis_contig114_1592_1_vs_LG29;predicted_E_crouaniorum_2c_M_contig34_10417_1_vs_LG29

4. RXN-16632
   a (2E,11Z)-icosa-2,11-dienoyl-[acp] + NADH + H+ → a gondoyl-[acp] + NAD+  (cytosol)
   Genes: (UNPIN0585CG0030) or (UNPIN0297CG0150) or (UNPIN0565CG0060) or (UNPIN0297CG0160) or (UNPIN0166CG0090)